Pathway: Apoptosis - multiple species - Mus musculus (house mouse)
KEGG pathway mmu04215
Organism: Mus musculus (house mouse) (Eukaryotes > Animals > Mammals > Rodents)
Class: Cellular Processes > Cell growth and death

Apoptosis is an evolutionarily conserved process used by multicellular organisms to developmentally regulate cell number or to eliminate cells that are potentially detrimental to the organism. The major players are caspases, caspase inhibitors, members of the Bcl-2 family of pro- and anti-apoptotic proteins and adaptors of the Ced-4/APAF-1 type. Mammals, by comparison with Caenorhabditis and Drosophila, exhibit highly complex extrinsic and intrinsic pathways for apoptosis induction. However, recent analyses of whole genome sequences from cnidarians (e.g. Hydra) suggest that the caspase and Bcl-2 families were already highly complex in cnidarians and that Caenorhabditis and Drosophila lost many of the genes involved in apoptosis.

[Interactions and regulation]
  Key: -> activation, -| inhibition, => induced expression, =| repressed expression, --- binding, -+- dissociation, ..> indirect effect, -/- lost interaction, ... state change.
  Tnfrsf1a -> Fadd
  Fadd -> Casp8
  Casp8 -> Casp7
  Bid group (Bid, Bcl2l11, Bbc3, Pmaip1) -| Bcl2/Bcl2l1
  Bcl2/Bcl2l1 -| Bax; Bak1
  Diablo -| Birc3 group (Birc3, Birc2, Xiap, Birc5)
  Birc3 group -| Casp9; Casp7; Casp3
  Casp9 -> Casp7; Casp3
  Htra2 -| Birc3 group
  Septin4 -| Birc3 group
  Cycs/Cyct -> Apaf1
  Apaf1 -> Casp9
  Mapk10/Mapk8/Mapk9 -> Apaf1 (indirect effect)
  Birc7 -| Casp7
  Ngfr -> Fadd
  Bcl2l1 -| Bak1

[Genes]
  Apaf1 (11783): apoptotic protease-activating factor 1 isoform 1 [K02084]
  Birc3 (11796): baculoviral IAP repeat-containing protein 3 [K16060]
  Birc2 (11797): baculoviral IAP repeat-containing protein 2 [K16060]
  Xiap (11798): E3 ubiquitin-protein ligase XIAP [K04725; EC 2.3.2.27]
  Birc5 (11799): baculoviral IAP repeat-containing protein 5 isoform 1 [K08731]
  Bak1 (12018): bcl-2 homologous antagonist/killer [K14021]
  Bax (12028): apoptosis regulator BAX isoform 1 [K02159]
  Bcl2 (12043): apoptosis regulator Bcl-2 isoform 1 [K02161]
  Bcl2l1 (12048): bcl-2-like protein 1 isoform a [K04570]
  Bid (12122): BH3-interacting domain death agonist [K04726]
  Bcl2l11 (12125): bcl-2-like protein 11 isoform 1 [K16341]
  Birc6 (12211): baculoviral IAP repeat-containing protein 6 isoform 2 [K10586; EC 2.3.2.23]
  Casp3 (12367): caspase-3 [K02187; EC 3.4.22.56]
  Casp7 (12369): caspase-7 precursor [K04397; EC 3.4.22.60]
  Casp8 (12370): caspase-8 isoform 1 [K04398; EC 3.4.22.61]
  Casp9 (12371): caspase-9 isoform 1 precursor [K04399; EC 3.4.22.62]
  Cycs (13063): cytochrome c, somatic [K08738]
  Cyct (13067): cytochrome c, testis-specific [K08738]
  Fadd (14082): FAS-associated death domain protein [K02373]
  Bbc3 (170770): bcl-2-binding component 3 isoform a [K10132]
  Ngfr (18053): tumor necrosis factor receptor superfamily member 16 precursor [K02583]
  Septin4 (18952): septin-4 isoform 1 [K16943]
  Tnfrsf1a (21937): tumor necrosis factor receptor superfamily member 1A precursor [K03158]
  Mapk10 (26414): mitogen-activated protein kinase 10 isoform 1 [K04440; EC 2.7.11.24]
  Mapk8 (26419): mitogen-activated protein kinase 8 isoform 1 [K04440; EC 2.7.11.24]
  Mapk9 (26420): mitogen-activated protein kinase 9 isoform beta2 [K04440; EC 2.7.11.24]
  Birc7 (329581): baculoviral IAP repeat-containing protein 7 precursor [K16061]
  Bok (51800): bcl-2-related ovarian killer protein [K02561]
  Becn1 (56208): beclin-1 isoform 1 [K08334]
  Pmaip1 (58801): phorbol-12-myristate-13-acetate-induced protein 1 [K10131]
  Htra2 (64704): serine protease HTRA2, mitochondrial [K08669; EC 3.4.21.108]
  Diablo (66593): diablo IAP-binding mitochondrial protein precursor [K10522]
